# Cationic antimicrobial peptide (CAMP) resistance - Cyanobacterium stanieri
KEGG pathway csn01503
Organism: Cyanobacterium stanieri (Prokaryotes > Bacteria > Cyanobacteriota > Cyanobacterium)
Derived from the reference map by orthology, which does not show that the pathway is active here.
Class: Human Diseases > Drug resistance: antimicrobial

[Interactions and regulation (reference wiring, genes placed by orthology)]
- Cyast_0391 [lpxA] activates KDO2-lipid A.

[Genes]
- Cyast_0749: cell wall hydrolase/autolysin [K01448; EC 3.5.1.28]
- Cyast_2443: N-acetylmuramoyl-L-alanine amidase [K01448; EC 3.5.1.28]
- Cyast_2500: N-acetylmuramoyl-L-alanine amidase [K01448; EC 3.5.1.28]
- Cyast_0391: acyl-(acyl-carrier-protein)--UDP-N-acetylglucosamine O-acyltransferase [K00677; EC 2.3.1.129]
